Cell wall organisation > cellulose > cellulose-hemicellulose network assembly
Micromonas commoda, MapMan bin assignment (PLAZA 5.0)

Identifier: 21.1.2
Parent bin: Cell wall organisation > cellulose
Child terms with annotated genes: Cell wall organisation > cellulose > cellulose-hemicellulose network assembly > regulatory protein (KOBITO) (1)

Cell wall organisation > cellulose > cellulose-hemicellulose network assembly > regulatory protein (KOBITO) (1):
MCO01G643
